Organism: Triticum dicoccoides
Source: MapMan bin assignment (PLAZA 5.0)

Genes assigned to this bin (2):
- TRIDC2AG024820
- TRIDC2BG028200

MapMan bin: RNA processing > organelle machinery > RNA modification > C-to-U RNA editing > PPR-type RNA editing factor activities > RNA editing factor (OTP90)
Identifier: 16.11.3.3.4.57
Parent bin: RNA processing > organelle machinery > RNA modification > C-to-U RNA editing > PPR-type RNA editing factor activities
